# Flagellar assembly - Xanthomonas axonopodis Xac29-1
KEGG pathway xao02040
Organism: Xanthomonas axonopodis Xac29-1 (Prokaryotes > Bacteria > other Gammaproteobacteria > Xanthomonas)
Derived from the reference map by orthology, which does not show that the pathway is active here.
Only part of this genome's gene assignments is listed here.
Class: Cellular Processes > Cell motility

Genes:
- flgA (XAC29_10065): flagellar basal body P-ring formation protein FlgA [K02386]
- flgB (XAC29_10055): flagellar basal-body rod protein FlgB [K02387]
- flgC (XAC29_10050): flagellar basal-body rod protein FlgC [K02388]
- flgD (XAC29_10045): flagellar basal-body rod modification protein FlgD [K02389]
- flgE (XAC29_10040): flagellar hook protein FlgE [K02390]
- flgG (XAC29_10020): flagellar basal-body rod protein FlgG [K02392]
- flgH (XAC29_10015): flagellar L-ring protein FlgH [K02393]
- flgI (XAC29_10010): flagellar P-ring protein FlgI [K02394]
- flgJ (XAC29_10005): peptidoglycan hydrolase FlgJ [K02395]
- flgK (XAC29_10000): flagellar hook-associated protein 1 [K02396]
- flgL (XAC29_09995): flagellar hook-associated protein 3 FlgL [K02397]
- flhA (XAC29_09800): flagellar biosynthesis protein FlhA [K02400]
- flhB (XAC29_09805): flagellar biosynthesis protein FlhB [K02401]
- XAC29_09780: RNA polymerase sigma factor [K02405]
- fliF (XAC29_09885): flagellar MS-ring protein [K02409]
- XAC29_09875: flagellar protein [K02411]
- XAC29_09870: flagellar protein [K02412; EC 7.4.2.8]
- fliM (XAC29_09850): flagellar motor switch protein FliM [K02416]
- XAC29_09845: flagellar protein [K02417]
- XAC29_09840: flagellar protein [K02418]
- fliP (XAC29_09835): flagellar biosynthesis protein FliP [K02419]
- XAC29_09830: flagellar biosynthesis [K02420]
- XAC29_09825: flagellar biosynthetic protein FliR [K02421]
- XAC29_09980: flagellar protein [K02422]
